Organism: Sphingomonas chungangi. Proteins placed by automatic annotation (unreviewed entries).

Member: L-erythrulose-1-phosphate isomerase (EC 5.3.1.33). Genes: tpiA (HZF05_20100, A0A838LAW5)
  L-erythrulose 1-phosphate = D-erythrulose 4-phosphate [RHEA:49588]

Pathway: erythritol degradation (carbohydrate metabolism) in Sphingomonas chungangi.
